Salicylate biosynthesis

Organism: Corchorus capsularis
Source: Plant Reactome R-CCP-1119261; GO: salicylic acid biosynthetic process (GO:0009697)

Inferred computationally, by protein orthology, from the curated rice pathway; names of forms and residue numbers follow that pathway's proteins.

Parent pathway: Secondary metabolism

Steps (the source gives no order):

(1) isochorismate synthase, plastid stroma
CRSM → isochorismate
Takes place in: plastid stroma
Catalysed by: CCACVL1_30739, isochorismate synthase activity (EC 5.4.4.2)
Where:
  CRSM = chorismic acid
  isochorismate = isochorismic acid

(2) Phenylalanine ammonia-lyase
L-Phe → NH3 + trans-cinnamate
Takes place in: cytosol
Catalysed by: Homologues of phenylalanine ammonia-lyase (LOC_OS04G43760.1), phenylalanine ammonia-lyase activity (EC 4.3.1.24)
Where:
  L-Phe = L-phenylalanine zwitterion
  trans-cinnamate = trans-cinnamic acid
  Homologues of phenylalanine ammonia-lyase (LOC_OS04G43760.1) = any of CCACVL1_20537, CCACVL1_17805, CCACVL1_05302
Follows, from another pathway: aromatic amino acid transferase (in Phenylalanine biosynthesis I)
Leads on, in another pathway, to: Trans-cinnamate 4-monooxygenase (in Phenylpropanoid biosynthesis, initial reactions)

Participating genes (4): CCACVL1_05302, CCACVL1_17805, CCACVL1_20537, CCACVL1_30739